One subsystem of EMBL GEMs Legionella quinlivanii CDC 1442 AUS E, a genome-scale metabolic model of Legionella quinlivanii CDC 1442 AUS E: 18 reactions and 27 genes.
The model file names no subsystems; reactions are grouped by the subsystem or pathway that their identifiers have in BiGG, VMH, KEGG or MetaCyc, so a group may be only a fragment of its pathway.

1. Cytochrome oxidase bd (ubiquinol-8: 2 protons)
   2 H+ [cytosol] + 0.5 O2 [cytosol] + Ubiquinol-8 [cytosol] → H2O [cytosol] + Ubiquinone-8 [cytosol] + 2 H+ [extracellular space]
   Genes: WP_058507710.1 and WP_058507711.1

2. Cytochrome oxidase bd (ubiquinol-8: 2 protons) (periplasm)
   2 H+ [cytosol] + 0.5 O2 [cytosol] + Ubiquinol-8 [cytosol] → H2O [cytosol] + Ubiquinone-8 [cytosol] + 2 H+ [periplasm]
   Genes: (WP_058507710.1 and WP_058507711.1) or (WP_058508144.1 and WP_058508145.1)

3. Glycerol-3-phosphate dehydrogenase (ubiquinone-8)
   Glycerol 3-phosphate + Ubiquinone-8 → Dihydroxyacetone phosphate + Ubiquinol-8  (cytosol)
   Genes: WP_058508162.1

4. L-Lactate dehydrogenase (ubiquinone), EC 1.1.2.3
   L-Lactate + Ubiquinone-8 → Pyruvate + Ubiquinol-8  (cytosol)
   Genes: WP_058506413.1

5. Pyruvate oxidase
   H2O + Pyruvate + Ubiquinone-8 → Acetate + CO2 + Ubiquinol-8  (cytosol)
   Genes: WP_058507156.1

6. NADPH Quinone Reductase (Ubiquinone-8)
   H+ + Nicotinamide adenine dinucleotide phosphate - reduced + Ubiquinone-8 → Nicotinamide adenine dinucleotide phosphate + Ubiquinol-8  (cytosol)
   Genes: WP_058506649.1

7. NAD transhydrogenase, EC 1.6.1.3
   Nicotinamide adenine dinucleotide + Nicotinamide adenine dinucleotide phosphate - reduced → Nicotinamide adenine dinucleotide - reduced + Nicotinamide adenine dinucleotide phosphate  (cytosol)
   Genes: WP_058509016.1 and WP_058509018.1

8. QRr
   H+ + Nicotinamide adenine dinucleotide phosphate - reduced + Ubiquinone → Nicotinamide adenine dinucleotide phosphate + Ubiquinol  (cytosol)
   Genes: WP_058507293.1

9. Succinate dehydrogenase (irreversible)
   Ubiquinone-8 + Succinate → Fumarate + Ubiquinol-8  (cytosol)
   Genes: WP_058507093.1 and WP_058507094.1 and WP_058507095.1 and WP_058507096.1

10. NAD(P) transhydrogenase, EC 1.6.1.1
   Nicotinamide adenine dinucleotide - reduced [cytosol] + Nicotinamide adenine dinucleotide phosphate [cytosol] + 2 H+ [extracellular space] → 2 H+ [cytosol] + Nicotinamide adenine dinucleotide [cytosol] + Nicotinamide adenine dinucleotide phosphate - reduced [cytosol]
   Genes: WP_058509016.1 and WP_058509018.1

11. NAD(P) transhydrogenase (periplasm), EC 1.6.1.1
   Nicotinamide adenine dinucleotide - reduced [cytosol] + Nicotinamide adenine dinucleotide phosphate [cytosol] + 2 H+ [periplasm] → 2 H+ [cytosol] + Nicotinamide adenine dinucleotide [cytosol] + Nicotinamide adenine dinucleotide phosphate - reduced [cytosol]
   Genes: WP_058509016.1 and WP_058509018.1

12. Thioredoxin reductase (NADPH), EC 1.8.1.9
   H+ + Nicotinamide adenine dinucleotide phosphate - reduced + Oxidized thioredoxin → Nicotinamide adenine dinucleotide phosphate + Reduced thioredoxin  (cytosol)
   Genes: WP_058507517.1 or WP_058508156.1 or WP_058508748.1 or (WP_058506956.1 and WP_058507517.1) or (WP_058507517.1 and WP_058508156.1)

13. CYO1b
   0.5 O2 + 2 Ferrocytochrome c C42H53FeN8O6S2 → H2O + 2 Ferricytochrome c  (cytosol)
   Genes: WP_058506976.1 and WP_058506977.1 and WP_058506979.1 and WP_083499177.1

14. CYO1 KT
   2 H+ [cytosol] + Ubiquinol-8 [cytosol] + 2 Ferricytochrome c [cytosol] → Ubiquinone-8 [cytosol] + 2 H+ [periplasm] + 2 Ferrocytochrome c C42H53FeN8O6S2 [cytosol]
   Genes: WP_058507814.1 and WP_058507815.1 and WP_058507816.1

15. Cytochrome oxidase bd (menaquinol-8: 2 protons) (periplasm)
   2 H+ [cytosol] + Menaquinol 8 [cytosol] + 0.5 O2 [cytosol] → H2O [cytosol] + Menaquinone 8 [cytosol] + 2 H+ [periplasm]
   Genes: WP_058507710.1 and WP_058507711.1

16. L-Lactate dehydrogenase (menaquinone), EC 1.1.2.3
   L-Lactate + Menaquinone 8 → Menaquinol 8 + Pyruvate  (cytosol)
   Genes: WP_058506413.1

17. NADH dehydrogenase (menaquinone-8 & 0 protons)
   H+ + Menaquinone 8 + Nicotinamide adenine dinucleotide - reduced → Menaquinol 8 + Nicotinamide adenine dinucleotide  (cytosol)
   Genes: WP_058506885.1

18. NADPH Quinone Reductase (Menaquinone-8)
   H+ + Menaquinone 8 + Nicotinamide adenine dinucleotide phosphate - reduced → Menaquinol 8 + Nicotinamide adenine dinucleotide phosphate  (cytosol)
   Genes: WP_058506885.1

Subsystem: Oxidative Phosphorylation